# Photosynthesis > photophosphorylation > linear electron flow > ferredoxin-NADP reductase (FNR) activity > FNR membrane-tethering > FNR-recruitment protein (TROL)

Organism: Panicum hallii
Source: MapMan bin assignment (PLAZA 5.0)

Genes assigned to this bin (1):
- Pahal.1G119000

Identifier: 1.1.5.2.2.1
Parent bin: Photosynthesis > photophosphorylation > linear electron flow > ferredoxin-NADP reductase (FNR) activity > FNR membrane-tethering
